A KEGG organism pathway
Organism: Pseudomonas batumici (Prokaryotes > Bacteria > other Gammaproteobacteria > Pseudomonas)
Derived from the reference map by orthology, which does not show that the pathway is active here.
Only part of this genome's gene assignments is listed here.

Reactions
L-Aspartate => 4-Phospho-L-aspartate. ATP + L-Aspartate <=> ADP + 4-Phospho-L-aspartate (R00480, EC 2.7.2.4). Catalysed by aspartate kinase: NUH87_24075.
Sulfate => Adenylyl sulfate. ATP + Sulfate <=> Diphosphate + Adenylyl sulfate (R00529, EC 2.7.7.4). Catalysed by bifunctional enzyme CysN/CysC: cysN (NUH87_12650); sulfate adenylyltransferase subunit 2: cysD (NUH87_12655).
Pyruvate + L-Aspartate 4-semialdehyde => (2S,4S)-4-Hydroxy-2,3,4,5-tetrahydrodipicolinate. L-Aspartate 4-semialdehyde + Pyruvate <=> (2S,4S)-4-Hydroxy-2,3,4,5-tetrahydrodipicolinate + H2O (R10147, EC 4.3.3.7). Catalysed by 4-hydroxy-tetrahydrodipicolinate synthase: dapA (NUH87_00205), dapA (NUH87_05750), dapA (NUH87_10195).
(2S,4S)-4-Hydroxy-2,3,4,5-tetrahydrodipicolinate => 2,3,4,5-Tetrahydrodipicolinate. 2,3,4,5-Tetrahydrodipicolinate + NAD+ + H2O <=> (2S,4S)-4-Hydroxy-2,3,4,5-tetrahydrodipicolinate + NADH + H+ (R04198, EC 1.17.1.8). Catalysed by 4-hydroxy-tetrahydrodipicolinate reductase: dapB (NUH87_14225).
(2S,4S)-4-Hydroxy-2,3,4,5-tetrahydrodipicolinate => 2,3,4,5-Tetrahydrodipicolinate. 2,3,4,5-Tetrahydrodipicolinate + NADP+ + H2O <=> (2S,4S)-4-Hydroxy-2,3,4,5-tetrahydrodipicolinate + NADPH + H+ (R04199, EC 1.17.1.8). Catalysed by 4-hydroxy-tetrahydrodipicolinate reductase: dapB.

Other genes on the map
asd (NUH87_07710): aspartate-semialdehyde dehydrogenase [K00133; EC 1.2.1.11]

Name of this pathway: Monobactam biosynthesis - Pseudomonas batumici
KEGG pathway pbam00261
Class: Metabolism > Biosynthesis of other secondary metabolites
